Purine metabolism (De novo) in Limnobacter thiooxidans
Subsystem of Limnobacter_thiooxidans (zimmermann-kogadeeva-group/Practical_Metabolic_modelling), a genome-scale metabolic model of Limnobacter thiooxidans. It holds 3 reactions and 4 genes.
The model file names no subsystems; reactions are grouped by the subsystem or pathway that their identifiers have in BiGG, VMH, KEGG or MetaCyc, so a group may be only a fragment of its pathway.

1. Phosphoribosylamine---glycine ligase (PPRGL), EC 6.3.4.13
   ATP + Glycine + 5-Phospho-beta-D-ribosylamine ⇌ ADP + N1-(5-Phospho-D-ribosyl)glycinamide + H+ + Phosphate  (cytosol)
   Genes: contig_1_499

2. Phosphoribosylformylglycinamidine cyclo-ligase (PRFGCL), EC 6.3.3.1
   ATP + 2-(Formamido)-N1-(5-phospho-D-ribosyl)acetamidine → ADP + 5-amino-1-(5-phospho-D-ribosyl)imidazole + Phosphate + H+  (cytosol)
   Genes: contig_1_2124

3. Phosphoribosylaminoimidazole carboxylase  ATP dependent (AIRC1)
   5-amino-1-(5-phospho-D-ribosyl)imidazole + ATP + CO2 + H2O → 5-amino-1-(5-phospho-D-ribosyl)imidazole-4-carboxylate + ADP + 2 H+ + Phosphate  (cytosol)
   Genes: contig_1_2135 or (contig_1_2134 and contig_1_2135)

Genes: contig_1_2135, contig_1_2134, contig_1_499, contig_1_2124